EMBL GEMs Nocardiopsis kunsanensis DSM 44524: Murein Recycling
Organism: Nocardiopsis kunsanensis DSM 44524
22 reactions and 9 genes.
The model file names no subsystems; reactions are grouped by the subsystem or pathway that their identifiers have in BiGG, VMH, KEGG or MetaCyc, so a group may be only a fragment of its pathway.

reaction | equation | compartment | EC | gene rule | PMID
MDDEP3pp: Murein D,D-endopeptidase (murein5px4p) (periplasm) | H2O + Two disacharide linked murein units, pentapeptide crosslinked tetrapeptide (A2pm->D-ala) (middle of chain) → Two linked disacharide pentapeptide and tetrapeptide murein units (uncrosslinked, middle of chain) | periplasm | - | WP_017577413.1 | -
MDDEP4pp: Murein D,D-endopeptidase (murein4px4px4p) (periplasm) | H2O + Three disacharide linked murein units (tetrapeptide crosslinked tetrapeptide (A2pm->D-ala) & tetrapeptide corsslinked tetrapeptide (A2pm->D-ala)) (middle of chain) → Three disacharide linked murein units (tetrapeptide crosslinked tetrapeptide (A2pm->D-ala), one uncrosslinked tetrapaptide) (middle of chain) | periplasm | - | WP_017577413.1 | -
MLTGY4pp: Murein lytic transglycosylase (murein4px4p4p) (periplasm) | Three disacharide linked murein units (tetrapeptide crosslinked tetrapeptide (A2pm->D-ala), one uncrosslinked tetrapaptide) (middle of chain) → N-Acetyl-D-glucosamine(anhydrous)N-Acetylmuramyl-tetrapeptide + Two disacharide linked murein units, tetrapeptide corsslinked tetrapeptide (A2pm->D-ala) (middle of chain) | periplasm | - | WP_017574538.1 | -
AGM4Pt2pp: GlcNAc-anhMurNAc tetrapeptide transport in via proton symport (periplasm) | N-Acetyl-D-glucosamine(anhydrous)N-Acetylmuramyl-tetrapeptide [periplasm] + H+ [periplasm] → N-Acetyl-D-glucosamine(anhydrous)N-Acetylmuramyl-tetrapeptide [cytosol] + H+ [cytosol] | several | - | - | -
AGM4PA: N-Acetyl-D-glucosamine(anhydrous)N-Acetylmuramyl-tetrapeptide amidase | N-Acetyl-D-glucosamine(anhydrous)N-Acetylmuramyl-tetrapeptide + H2O → L-alanine-D-glutamate-meso-2,6-diaminoheptanedioate-D-alanine + N-Acetyl-D-glucosamine(anhydrous)N-Acetylmuramic acid | cytosol | - | WP_026115920.1 | -
4PCP: Tetrapeptide L,D-carboxypeptidase | L-alanine-D-glutamate-meso-2,6-diaminoheptanedioate-D-alanine + H2O → L-alanine-D-glutamate-meso-2,6-diaminoheptanedioate + D-Alanine | cytosol | - | WP_051049526.1 | -
UM3PL: UDP-N-acetylmuramate:L-alanyl-gamma-D-glutamyl-meso-diaminopimelate ligase | L-alanine-D-glutamate-meso-2,6-diaminoheptanedioate + ATP + UDP-N-acetylmuramate → ADP + H+ + Phosphate + UDP-N-acetylmuramoyl-L-alanyl-D-gamma-glutamyl-meso-2,6-diaminopimelate | cytosol | - | - | -
AGMH: N-Acetyl-D-glucosamine(anhydrous)N-Acetylmuramyl beta -1,4-N-acetylglucosaminidase | N-Acetyl-D-glucosamine(anhydrous)N-Acetylmuramic acid + H2O → N-Acetyl-D-glucosamine + 1,6-anhydrous-N-Acetylmuramate | cytosol | - | - | -
ACGAMK: N-acetylglucosamine kinase | N-Acetyl-D-glucosamine + ATP → N-Acetyl-D-glucosamine 6-phosphate + ADP + H+ | cytosol | 2.7.1.59 | - | -
ANHMK: 1,6-anhydrous-N-Acetylmuramate kinase | 1,6-anhydrous-N-Acetylmuramate + ATP + H2O → N-acetylmuramate 6-phosphate + ADP + H+ | cytosol | - | WP_017575008.1 | -
AGM4PCP: N-Acetyl-D-glucosamine(anhydrous)N-Acetylmuramyl-tetrapeptide L,D-carboxypeptidase | N-Acetyl-D-glucosamine(anhydrous)N-Acetylmuramyl-tetrapeptide + H2O → D-Alanine + N-Acetyl-D-glucosamine(anhydrous)N-Acetylmuramyl-tripeptide | cytosol | - | WP_051049526.1 | -
AGM3PA: N-Acetyl-D-glucosamine(anhydrous)N-Acetylmuramyl-tripeptide amidase | N-Acetyl-D-glucosamine(anhydrous)N-Acetylmuramyl-tripeptide + H2O → L-alanine-D-glutamate-meso-2,6-diaminoheptanedioate + N-Acetyl-D-glucosamine(anhydrous)N-Acetylmuramic acid | cytosol | - | WP_026115920.1 | -
AGM4PH: N-Acetyl-D-glucosamine(anhydrous)N-Acetylmuramyl-tetrapeptide beta -1,4-N-acetylglucosaminidase | N-Acetyl-D-glucosamine(anhydrous)N-Acetylmuramyl-tetrapeptide + H2O → N-Acetyl-D-glucosamine + 1,6-anhydrous-N-Acetylmuramyl-tetrapeptide | cytosol | - | - | -
AM4PA: Anhydrous-N-Acetylmuramyl-tetrapeptide amidase | 1,6-anhydrous-N-Acetylmuramyl-tetrapeptide + H2O → L-alanine-D-glutamate-meso-2,6-diaminoheptanedioate-D-alanine + 1,6-anhydrous-N-Acetylmuramate | cytosol | - | WP_026115920.1 | -
AM4PCP: Anhydrous-N-Acetylmuramyl-tetrapeptide L,D-carboxypeptidase | 1,6-anhydrous-N-Acetylmuramyl-tetrapeptide + H2O → D-Alanine + 1,6-anhydrous-N-Acetylmuramyl-tripeptide | cytosol | - | WP_051049526.1 | -
AM3PA: Anhydrous-N-Acetylmuramyl-tripeptide amidase | 1,6-anhydrous-N-Acetylmuramyl-tripeptide + H2O → L-alanine-D-glutamate-meso-2,6-diaminoheptanedioate + 1,6-anhydrous-N-Acetylmuramate | cytosol | - | WP_026115920.1 | -
MDDEP1pp: Murein D,D-endopeptidase (murein4px4p) (periplasm) | H2O + Two disacharide linked murein units, tetrapeptide corsslinked tetrapeptide (A2pm->D-ala) (middle of chain) → Two linked disacharide tetrapeptide murein units (uncrosslinked, middle of chain) | periplasm | - | WP_017577413.1 | -
MLTGY1pp: Murein lytic transglycosylase (murein4p4p) (periplasm) | Two linked disacharide tetrapeptide murein units (uncrosslinked, middle of chain) → 2 N-Acetyl-D-glucosamine(anhydrous)N-Acetylmuramyl-tetrapeptide | periplasm | - | WP_017574538.1 | -
MLDEP2pp: Murein L,D-endopeptidase (murein5px3p) (periplasm) | H2O + Two disacharide linked murein units, pentapeptide corsslinked tripeptide (A2pm->A2pm) (middle of chain) → Two linked disacharide pentapeptide and tripeptide murein units (uncrosslinked, middle of chain) | periplasm | - | WP_017577568.1 or WP_017577571.1 or WP_026115982.1 or WP_040699621.1 | -
MLTGY2pp: Murein lytic transglycosylase (murein4p3p) (periplasm) | Two linked disacharide tetrapeptide and tripeptide murein units (uncrosslinked, middle of chain) → N-Acetyl-D-glucosamine(anhydrous)N-Acetylmuramyl-tripeptide + N-Acetyl-D-glucosamine(anhydrous)N-Acetylmuramyl-tetrapeptide | periplasm | - | WP_017574538.1 | -
AGM3Pt2pp: GlcNAc-anhMurNAc tripeptide transport in via proton symport (periplasm) | N-Acetyl-D-glucosamine(anhydrous)N-Acetylmuramyl-tripeptide [periplasm] + H+ [periplasm] → N-Acetyl-D-glucosamine(anhydrous)N-Acetylmuramyl-tripeptide [cytosol] + H+ [cytosol] | several | - | - | -
MLTGY3pp: Murein lytic transglycosylase (murein3p3p) (periplasm) | Two linked disacharide tripeptide murein units (uncrosslinked, middle of chain) → 2 N-Acetyl-D-glucosamine(anhydrous)N-Acetylmuramyl-tripeptide | periplasm | - | WP_017574538.1 | -